Enterobactin biosynthesis in Litoreibacter halocynthiae

Class: Siderophore biosynthesis. Proteins placed by automatic annotation (unreviewed entries).

Member. Genes: BDE40_3309 (A0A4R7LC86)
  apo-[aryl-carrier protein] + CoA = holo-[aryl-carrier protein] + adenosine 3',5'-bisphosphate + H(+) [RHEA:48404]
  apo-[peptidyl-carrier protein] + CoA = holo-[peptidyl-carrier protein] + adenosine 3',5'-bisphosphate + H(+) [RHEA:46228]
